Glycolysis in Eremococcus coleocola ACS-139-V-Col8

Class: Carbohydrate degradation. Proteins placed by automatic annotation (unreviewed entries).

Sub-pathway: D-glyceraldehyde 3-phosphate and glycerone phosphate from D-glucose
Step 2 of 4: glucose-6-phosphate isomerase (EC 5.3.1.9). Genes: pgi (HMPREF9257_0300, E4KND8)
  alpha-D-glucose 6-phosphate = beta-D-fructose 6-phosphate [RHEA:11816]
Step 3 of 4: 6-phosphofructokinase (EC 2.7.1.11). Genes: pfkA (HMPREF9257_0951, E4KLW8), pfkA (HMPREF9257_0456, E4KRF6)
  beta-D-fructose 6-phosphate + ATP = beta-D-fructose 1,6-bisphosphate + ADP + H(+) [RHEA:16109]

Sub-pathway: D-glyceraldehyde 3-phosphate from glycerone phosphate
Step 1 of 1: triose-phosphate isomerase (EC 5.3.1.1). Genes: tpiA (HMPREF9257_1396, E4KPA9)
  D-glyceraldehyde 3-phosphate = dihydroxyacetone phosphate [RHEA:18585]

Sub-pathway: pyruvate from D-glyceraldehyde 3-phosphate
Step 2 of 5: phosphoglycerate kinase (EC 2.7.2.3). Genes: pgk (HMPREF9257_1397, E4KPB0)
  (2R)-3-phosphoglycerate + ATP = (2R)-3-phospho-glyceroyl phosphate + ADP [RHEA:14801]
Step 3 of 5: phosphoglycerate mutase (2,3-diphosphoglycerate-dependent) (EC 5.4.2.11); phosphoglycerate mutase (2,3-diphosphoglycerate-independent) (EC 5.4.2.12). Genes: gpmI (HMPREF9257_1395, E4KPA8)
  (2R)-2-phosphoglycerate = (2R)-3-phosphoglycerate [RHEA:15901]
Step 4 of 5: phosphopyruvate hydratase (EC 4.2.1.11). Genes: eno (HMPREF9257_1394, E4KPA7)
  (2R)-2-phosphoglycerate = phosphoenolpyruvate + H2O [RHEA:10164]
Step 5 of 5: pyruvate kinase (EC 2.7.1.40). Genes: pyk (HMPREF9257_0950, E4KLW7)
  pyruvate + ATP = phosphoenolpyruvate + ADP + H(+) [RHEA:18157]

Not placed at a step:
Other members. Genes: HMPREF9257_0498 (E4KMC2)
